Protein biosynthesis > ribosome biogenesis > small ribosomal subunit (SSU) > SSU processome > pre-40S ribosomal subunit nuclear assembly > assembly factor (ENP1)
Phyllostachys edulis, MapMan bin assignment (PLAZA 5.0)

Identifier: 17.1.3.2.1.5
Parent bin: Protein biosynthesis > ribosome biogenesis > small ribosomal subunit (SSU) > SSU processome > pre-40S ribosomal subunit nuclear assembly

Genes assigned to this bin (1):
- PH02Gene00295
